Cell cycle organisation > mitosis and meiosis > chromosome segregation > kinetochore proteins > NDC80 outer kinetochore complex
Ananas comosus, MapMan bin assignment (PLAZA 5.0)

Identifier: 13.3.2.3.2
Parent bin: Cell cycle organisation > mitosis and meiosis > chromosome segregation > kinetochore proteins
Child terms with annotated genes: Cell cycle organisation > mitosis and meiosis > chromosome segregation > kinetochore proteins > NDC80 outer kinetochore complex > component NDC80 (1); Cell cycle organisation > mitosis and meiosis > chromosome segregation > kinetochore proteins > NDC80 outer kinetochore complex > component NUF2 (2); Cell cycle organisation > mitosis and meiosis > chromosome segregation > kinetochore proteins > NDC80 outer kinetochore complex > component SPC25 (1); Cell cycle organisation > mitosis and meiosis > chromosome segregation > kinetochore proteins > NDC80 outer kinetochore complex > component MUN/SPC24 (1)

Cell cycle organisation > mitosis and meiosis > chromosome segregation > kinetochore proteins > NDC80 outer kinetochore complex > component NDC80 (1):
Aco001350

Cell cycle organisation > mitosis and meiosis > chromosome segregation > kinetochore proteins > NDC80 outer kinetochore complex > component NUF2 (2):
Aco023445, Aco025174

Cell cycle organisation > mitosis and meiosis > chromosome segregation > kinetochore proteins > NDC80 outer kinetochore complex > component SPC25 (1):
- Aco016816

Cell cycle organisation > mitosis and meiosis > chromosome segregation > kinetochore proteins > NDC80 outer kinetochore complex > component MUN/SPC24 (1):
Aco023809
